A KEGG organism pathway
Organism: Parasalinivibrio latis (Prokaryotes > Bacteria > other Gammaproteobacteria > Parasalinivibrio)
Derived from the reference map by orthology, which does not show that the pathway is active here.
Only part of this genome's gene assignments is listed here.

## Reactions
* Formaldehyde => Formate. Formaldehyde + NAD+ + H2O <=> Formate + NADH + H+ (R00604, EC 1.2.1.46). Catalysed by glutathione-independent formaldehyde dehydrogenase: fdhA (NF212_24315).
* 2-Chloroethanol => Chloroacetaldehyde. 2-Chloroethanol + 2 Ferricytochrome c <=> Chloroacetaldehyde + 2 Ferrocytochrome c + 2 H+ (R05285, EC 1.1.2.8). Catalysed by alcohol dehydrogenase (cytochrome c): NF212_14025.
* Chloroacetic acid => Glycolate. Chloroacetic acid + H2O <=> Glycolate + Hydrochloric acid (R05287, EC 3.8.1.2). Catalysed by 2-haloacid dehalogenase: NF212_22480.
* trans-3-Chloro-2-propene-1-ol => trans-3-Chloroallyl aldehyde. trans-3-Chloro-2-propene-1-ol + NAD+ <=> trans-3-Chloroallyl aldehyde + NADH + H+ (R05233, EC 1.1.1.1). Catalysed by S-(hydroxymethyl)glutathione dehydrogenase / alcohol dehydrogenase: NF212_08670; acetaldehyde dehydrogenase / alcohol dehydrogenase: adhE (NF212_11690).
* cis-3-Chloro-2-propene-1-ol => cis-3-Chloroallyl aldehyde. cis-3-Chloro-2-propene-1-ol + NAD+ <=> cis-3-Chloroallyl aldehyde + NADH + H+ (R05234, EC 1.1.1.1). Catalysed by S-(hydroxymethyl)glutathione dehydrogenase / alcohol dehydrogenase: NF212_08670; acetaldehyde dehydrogenase / alcohol dehydrogenase: adhE.

The pathway described above: Chloroalkane and chloroalkene degradation - Parasalinivibrio latis
KEGG pathway plas00625
Class: Metabolism > Xenobiotics biodegradation and metabolism
